Pyrimidine biosynthesis in Sedimentibacter zth1

Genome GCF_017352195.1 (Tissierellia); 8 of 10 orthologous groups present.

- PyrB, Asparta (COG0540; Hte carbamoyltransferase, catalytic subunit): JYG23_RS10990 (WP_207235718.1, 307 aa)
- AllB, Dihydroorotase (COG0044; EC 3.5.2.3): JYG23_RS03240 (WP_207237934.1, 399 aa), JYG23_RS11000 (WP_207238012.1, 395 aa)
  (S)-dihydroorotate + H2O = N-carbamoyl-L-aspartate + H(+)
- PyrD, Dihydroorotate dehydrogenase (COG0167; EC 1.3.5.2): JYG23_RS11015 (WP_207238013.1, 297 aa)
  (S)-dihydroorotate + a quinone = orotate + a quinol
- PyrE, Orotate phosphoribosyltransferase (COG0461; EC 2.4.2.10): JYG23_RS11020 (WP_207235722.1, 186 aa)
  orotidine 5'-phosphate + diphosphate = orotate + 5-phospho-alpha-D-ribose 1-diphosphate
- PyrF, Orotidine-5'-phosphate decarboxylase (COG0284; EC 4.1.1.23): JYG23_RS11005 (WP_207235720.1, 287 aa)
  orotidine 5'-phosphate + H(+) = UMP + CO2
- Adk, Adenylate kinase (COG0563; EC 2.7.4.3): JYG23_RS00650 (WP_207236540.1, 215 aa)
  AMP + ATP = 2 ADP
- PyrH, Uridylate kinase (COG0528; EC 2.7.4.22): JYG23_RS03620 (WP_207237153.1, 237 aa)
  UMP + ATP = UDP + ADP
- PyrG, CTP synthase (UTP-ammonia lyase) (COG0504; EC 6.3.4.2): JYG23_RS09715 (WP_305848860.1, 537 aa)
  UTP + L-glutamine + ATP + H2O = CTP + L-glutamate + ADP + phosphate + 2 H(+)
Not found in this genome: PyrC (COG0418), Ndk (COG0105)
